# Biosynthesis of various plant secondary metabolites - Neochlamydia sp. S13
KEGG pathway ney00999
Organism: Neochlamydia sp. S13 (Prokaryotes > Bacteria > Chlamydiota > Neochlamydia)
Derived from the reference map by orthology, which does not show that the pathway is active here.
Class: Metabolism > Biosynthesis of other secondary metabolites

Reactions:
* L-Methionine => S-Adenosyl-L-methionine. Orthophosphate + Diphosphate + S-Adenosyl-L-methionine <=> ATP + L-Methionine + H2O (R00177, EC 2.5.1.6). Catalysed by S-adenosylmethionine synthetase: NCS13_1_1868.
* 3-Dehydroshikimate => 3,5-Dehydroshikimate. 3-Dehydroshikimate + NADP+ <=> 3,5-Dehydroshikimate + NADPH + H+ (R12885, EC 1.1.1.25). Catalysed by 3-dehydroquinate dehydratase / shikimate dehydrogenase: NCS13_1_0958.
